Organism: Melghirimyces thermohalophilus. Proteins placed by automatic annotation (unreviewed entries).

Sub-pathway: prephenate from chorismate
Step 1 of 1: chorismate mutase (EC 5.4.99.5). Genes: SAMN04488112_108100 (A0A1G6LRU4)
  chorismate = prephenate [RHEA:13897]

Pathway: prephenate biosynthesis (metabolic intermediate biosynthesis) in Melghirimyces thermohalophilus.
